2-deoxy-D-ribose 1-phosphate degradation in Tomitella fengzijianii

Class: Carbohydrate degradation. Proteins placed by automatic annotation (unreviewed entries).

Sub-pathway: D-glyceraldehyde 3-phosphate and acetaldehyde from 2-deoxy-alpha-D-ribose 1-phosphate
Step 2 of 2: deoxyribose-phosphate aldolase (EC 4.1.2.4). Genes: deoC (FO059_14340, A0A516X6I0)
  2-deoxy-D-ribose 5-phosphate = D-glyceraldehyde 3-phosphate + acetaldehyde [RHEA:12821]
